UMP biosynthesis via salvage pathway in Saccharothrix violaceirubra

Class: Pyrimidine metabolism. Proteins placed by automatic annotation (unreviewed entries).

Sub-pathway: UMP from uracil
Step 1 of 1: uracil phosphoribosyltransferase (EC 2.4.2.9). Genes: upp (F4559_000443, A0A7W7SY50)
  UMP + diphosphate = 5-phospho-alpha-D-ribose 1-diphosphate + uracil [RHEA:13017]
